Siroheme biosynthesis in candidate division MSBL1 archaeon SCGC-AAA261F19

Class: Porphyrin-containing compound metabolism. Proteins placed by automatic annotation (unreviewed entries).

Sub-pathway: sirohydrochlorin from precorrin-2
Step 1 of 1: precorrin-2 dehydrogenase (EC 1.3.1.76). Genes: AKJ45_02655 (A0A133V9A9), AKJ45_01740 (A0A133VAH7), AKJ45_00730 (A0A133VB67)
  precorrin-2 + NAD(+) = sirohydrochlorin + NADH + 2 H(+) [RHEA:15613]
